Organism: Arabidopsis thaliana
Source: MapMan bin assignment (PLAZA 5.0)

Genes assigned to this bin (1):
- AT3G04490 (exportin-4 protein)

MapMan bin: Protein translocation > nucleus > nucleocytoplasmic transport > cargo receptor activities > transport karyopherin (XPO4)
Identifier: 23.5.1.2.12
Parent bin: Protein translocation > nucleus > nucleocytoplasmic transport > cargo receptor activities
